# Protein modification > S-glutathionylation > glutaredoxin

Organism: Arabidopsis thaliana
Source: MapMan bin assignment (MapMan store resource 532)

Genes assigned to this bin (26):
- AT4G15670 (Thioredoxin superfamily protein)
- AT2G20270 (Thioredoxin superfamily protein)
- AT1G03020 (Thioredoxin superfamily protein)
- AT4G33040 (Thioredoxin superfamily protein)
- GRXS13 (Glutaredoxin family protein)
- ROXY2 (Thioredoxin superfamily protein)
- AT5G11930 (Thioredoxin superfamily protein)
- AT4G15700 (Thioredoxin superfamily protein)
- GRX480 (Thioredoxin superfamily protein)
- AT3G62960 (Thioredoxin superfamily protein)
- AT4G15690 (Thioredoxin superfamily protein)
- AT2G47880 (Glutaredoxin family protein)
- AT5G18600 (Thioredoxin superfamily protein)
- AT3G62930 (Thioredoxin superfamily protein)
- AT2G30540 (Thioredoxin superfamily protein)
- ROXY1 (Thioredoxin superfamily protein)
- AT1G06830 (Glutaredoxin family protein)
- GRXC2 (Glutaredoxin family protein)
- AT4G15660 (Thioredoxin superfamily protein)
- AT3G21460 (Glutaredoxin family protein)
- AT5G20500 (Glutaredoxin family protein)
- GRXC1 (Thioredoxin superfamily protein)
- GrxC5 (Glutaredoxin family protein)
- AT4G15680 (Thioredoxin superfamily protein)
- AT3G62950 (Thioredoxin superfamily protein)
- AT2G47870 (Thioredoxin superfamily protein)

Identifier: 18.8.1
Parent bin: Protein modification > S-glutathionylation
